Pathway: ABC transporters - Parabacteroides absconsus
KEGG pathway pabc02010
Organism: Parabacteroides absconsus (Prokaryotes > Bacteria > Bacteroidota > Parabacteroides)
Projected from a reference pathway through KEGG orthologs, so not all of it need apply to this organism.
Only part of this genome's gene assignments is listed here.
Class: Environmental Information Processing > Membrane transport

Interactions and regulation (reference wiring, genes placed by orthology)
* Key: -> activation, -| inhibition, => induced expression, =| repressed expression, --- binding, -+- dissociation, ..> indirect effect, -/- lost interaction, ... state change.
* Lipopolysaccharide is linked to lptB (relation type not given)
* Phospholipid is linked to NEE14_009515 [mlaF] (relation type not given)
* Zinc cation is linked to NEE14_012695 [znuA] (relation type not given)

Genes
* NEE14_009515: ATP-binding cassette domain-containing protein [K02065]
* lptB (NEE14_009505): lipopolysaccharide export system ATP-binding protein [K06861; EC 7.5.2.5]
* NEE14_012695: zinc ABC transporter substrate-binding protein [K09815]
